Organism: Saccharibacillus sacchari DSM 19268. Proteins placed by automatic annotation (unreviewed entries).

Sub-pathway: UDP from UMP (UMPK route)
Step 1 of 1: UMP kinase (EC 2.7.4.22). Genes: pyrH (SacsacDRAFT_0067, A0A011A0S4)
  UMP + ATP = UDP + ADP [RHEA:24400]

Pathway: CTP biosynthesis via de novo pathway (pyrimidine metabolism) in Saccharibacillus sacchari DSM 19268.
